Fructose and mannose metabolism in Pseudorhizobium banfieldiae
Subsystem of KBase model GCF_000967425.1, a genome-scale metabolic model of Pseudorhizobium banfieldiae. It holds 5 reactions and 5 genes.
The model file names no subsystems; reactions are grouped by the subsystem or pathway that their identifiers have in BiGG, VMH, KEGG or MetaCyc, so a group may be only a fragment of its pathway.

reaction | equation | compartment | EC | gene rule | PMID
rxn01492_c0: ATP:D-fructose-1-phosphate 6-phosphotransferase | ATP + D-fructose-1-phosphate <=> ADP + H+ + D-fructose-1,6-bisphosphate | cytosol | 2.7.1.56 | NT26_RS17930 | -
rxn01870_c0: D-Fructose 1-phosphate D-glyceraldehyde-3-phosphate-lyase | D-fructose-1-phosphate <=> Glycerone-phosphate + D-Glyceraldehyde | cytosol | 4.1.2.13 | NT26_RS03255 | -
rxn00629_c0: D-Mannitol:NAD+ 2-oxidoreductase | NAD + D-Mannitol <=> NADH + H+ + D-Fructose | cytosol | 1.1.1.11, 1.1.1.124, 1.1.1.138 | NT26_RS13605 | -
rxn01329_c0: D-Mannose 6-phosphate 1,6-phosphomutase | D-mannose-6-phosphate <=> D-Mannose1-phosphate | cytosol | 5.4.2.8 | NT26_RS01450 | -
rxn00640_c0: GDP:D-mannose-1-phosphate guanylyltransferase | GDP + D-Mannose1-phosphate <=> Phosphate + GDP-mannose | cytosol | 2.7.7.22 | NT26_RS13135 | -